L-carnitine biosynthesis in Hypericibacter adhaerens
Subsystem of Hypericibacter-adhaerens (paromita98/RECONSTRUCTION-OF-GENOME-SCALE-METABOLIC-MODEL), a genome-scale metabolic model of Hypericibacter adhaerens. It holds 6 reactions and 23 genes.

1. (R)-Lactaldehyde:NAD+ 2-oxidoreductase (rxn01273_c0), EC 1.2.1.47
   H2O + NAD + D-Lactaldehyde => 2 H+ + NADH + D-Lactate  (cytosol)
   Genes: NZ_CP042582_1_1991479_1992948 or NZ_CP042582_1_2425901_2427379 or NZ_CP042582_1_2951513_2950020 or NZ_CP042582_1_2965629_2967080 or NZ_CP042582_1_3361467_3360052 or NZ_CP042582_1_4032008_4030599 or NZ_CP042582_1_4076537_4075089 or NZ_CP042582_1_4664108_4662582 or NZ_CP042582_1_5062143_5063585 or NZ_CP042582_1_5118414_5119880 or NZ_CP042582_1_5355824_5357293 or NZ_CP042582_1_714560_713142 or NZ_CP042582_1_716219_714801 or NZ_CP042582_1_722155_720719 or NZ_CP042582_1_957143_958567

2. 4-Trimethylammoniobutanal:NAD+ 1-oxidoreductase (rxn02350_c0), EC 1.2.1.3, 1.1.1.70
   H2O + NAD + 4-Trimethylammoniobutanal <=> 2 H+ + NADH + gamma-butyrobetaine  (cytosol)
   Genes: NZ_CP042582_1_1089426_1090826 or NZ_CP042582_1_1453657_1452206 or NZ_CP042582_1_1991479_1992948 or NZ_CP042582_1_2425901_2427379 or NZ_CP042582_1_2951513_2950020 or NZ_CP042582_1_2965629_2967080 or NZ_CP042582_1_3060313_3058838 or NZ_CP042582_1_3361467_3360052 or NZ_CP042582_1_4032008_4030599 or NZ_CP042582_1_4076537_4075089 or NZ_CP042582_1_4664108_4662582 or NZ_CP042582_1_5062143_5063585 or NZ_CP042582_1_5118414_5119880 or NZ_CP042582_1_5321901_5320552 or NZ_CP042582_1_5355824_5357293 or NZ_CP042582_1_714560_713142 or NZ_CP042582_1_716219_714801 or NZ_CP042582_1_722155_720719 or NZ_CP042582_1_957143_958567

3. 4-Trimethylammoniobutanoate,2-oxoglutarate:oxygen oxidoreductase (3-hydroxylating) (rxn01727_c0), EC 1.14.11.1
   O2 + 2-Oxoglutarate + gamma-butyrobetaine => CO2 + Succinate + Carnitine  (cytosol)
   Genes: NZ_CP042582_1_1799390_1800448 or NZ_CP042582_1_5079578_5078412

4. 3-Dehydroxycarnitine:oxygen oxidoreductase (3-hydroxylating) (rxn06162_c0), EC 1.14.11.1
   3-Dehydroxycarnitine <=> Carnitine  (cytosol)
   Genes: NZ_CP042582_1_1799390_1800448 or NZ_CP042582_1_5079578_5078412

5. 4-Trimethylammoniobutanoate,2-oxoglutarate:oxygen oxidoreductase (3-hydroxylating) (rxn15330_c0), EC 1.14.11.1
   O2 + 2-Oxoglutarate + gamma-butyrobetaine => CO2 + Succinate + D-Carnitine  (cytosol)
   Genes: NZ_CP042582_1_1799390_1800448 or NZ_CP042582_1_5079578_5078412

6. N6,N6,N6-Trimethyl-L-lysine,2-oxoglutarate:oxygen oxidoreductase (3-hydroxylating) (rxn02469_c0), EC 1.14.11.8
   O2 + 2-Oxoglutarate + N6,N6,N6-Trimethyl-L-lysine => CO2 + Succinate + 3-Hydroxy-N6,N6,N6-trimethyl-L-lysine  (cytosol)
   Genes: NZ_CP042582_1_1008575_1007451 or NZ_CP042582_1_1799342_1800448 or NZ_CP042582_1_5079578_5078412

Genes: NZ_CP042582_1_1991479_1992948, NZ_CP042582_1_2425901_2427379, NZ_CP042582_1_2951513_2950020, NZ_CP042582_1_2965629_2967080, NZ_CP042582_1_3361467_3360052, NZ_CP042582_1_4032008_4030599, NZ_CP042582_1_4076537_4075089, NZ_CP042582_1_4664108_4662582, NZ_CP042582_1_5062143_5063585, NZ_CP042582_1_5118414_5119880, NZ_CP042582_1_5355824_5357293, NZ_CP042582_1_714560_713142, NZ_CP042582_1_716219_714801, NZ_CP042582_1_722155_720719, NZ_CP042582_1_957143_958567, NZ_CP042582_1_1799390_1800448, NZ_CP042582_1_5079578_5078412, NZ_CP042582_1_1089426_1090826, NZ_CP042582_1_1453657_1452206, NZ_CP042582_1_3060313_3058838, NZ_CP042582_1_5321901_5320552, NZ_CP042582_1_1008575_1007451, NZ_CP042582_1_1799342_1800448